Organism: Arabidopsis thaliana
Source: MapMan bin assignment (PLAZA 5.0)

Genes assigned to this bin (1):
- AT3G53270 (Small nuclear RNA activating complex (SNAPc), subunit SNAP43 protein)

MapMan bin: RNA biosynthesis > RNA polymerase II-dependent transcription > transcription initiation > SNAP snRNA transcription factor complex > component SNAPC1
Identifier: 15.3.3.7.1
Parent bin: RNA biosynthesis > RNA polymerase II-dependent transcription > transcription initiation > SNAP snRNA transcription factor complex
